Organism: Punica granatum
Source: MapMan bin assignment (PLAZA 5.0)

Genes assigned to this bin (2):
- PGR031G1994
- PGR042G3462

MapMan bin: External stimuli response > virus > tobamovirus multiplication > replication host factor (TOM2A)
Identifier: 26.11.2.2
Parent bin: External stimuli response > virus > tobamovirus multiplication
